Organism: Sus scrofa

Ligands in cell-cell communication lists:
- EFNA1 (Ephrin-A1): listed by ConnectomeDB2025; inferred from the human pair; PMID 11146556, 14692877, 15777695, 22568954, 32170114
- EFNA2: listed by ConnectomeDB2025; inferred from the human pair; PMID 15777695, 22568954, 8755474
- EFNA3: listed by ConnectomeDB2025; inferred from the human pair; PMID 12907451, 15777695, 22568954
- EFNA4: listed by ConnectomeDB2025; inferred from the human pair; PMID 10607706, 15777695, 22568954, 34484860
- EFNA5: listed by ConnectomeDB2025; inferred from the human pair; PMID 15777695, 22568954
- EPHB6: listed by ConnectomeDB2025; inferred from the human pair; PMID 21737611

Receptor: EPHA2